Organism: Clostridium isatidis. Proteins placed by automatic annotation (unreviewed entries).

Sub-pathway: CDP-diacylglycerol from sn-glycerol 3-phosphate
Step 3 of 3: phosphatidate cytidylyltransferase (EC 2.7.7.41). Genes: BEN51_05405 (A0A343JBL6)
  a 1,2-diacyl-sn-glycero-3-phosphate + CTP + H(+) = a CDP-1,2-diacyl-sn-glycerol + diphosphate [RHEA:16229]

Pathway: CDP-diacylglycerol biosynthesis (phospholipid metabolism) in Clostridium isatidis.
